N(7)-methylguanine-tRNA biosynthesis in Anopheles melas

Class: tRNA modification. Proteins placed by automatic annotation (unreviewed entries).

Member: tRNA (guanine(46)-N(7))-methyltransferase (EC 2.1.1.33). Genes: AMEC011447 (A0A182U021)
  guanosine(46) in tRNA + S-adenosyl-L-methionine = N(7)-methylguanosine(46) in tRNA + S-adenosyl-L-homocysteine [RHEA:42708]
Other members. Genes: AMEC021464 (A0A182UJE4)
